Hyaluronan biosynthesis in Stercorarius parasiticus

Class: Glycan biosynthesis. Proteins placed by automatic annotation (unreviewed entries).

Member: hyaluronan synthase (EC 2.4.1.212). Genes: Has2 (STEPAR_R00759, A0A7K9FVA2)
  N-acetyl-beta-D-glucosaminyl-(1->4)-[hyaluronan](n) + UDP-alpha-D-glucuronate = [hyaluronan](n+1) + UDP + H(+) [RHEA:12528]
  [hyaluronan](n) + UDP-N-acetyl-alpha-D-glucosamine = N-acetyl-beta-D-glucosaminyl-(1->4)-[hyaluronan](n) + UDP + H(+) [RHEA:20465]
